Malonyl-CoA biosynthesis in Neoaquamicrobium microcysteis

Class: Lipid metabolism. Proteins placed by automatic annotation (unreviewed entries).

Sub-pathway: malonyl-CoA from acetyl-CoA
Step 1 of 1: biotin carboxylase (EC 6.3.4.14). Genes: accC (FY036_15620, A0A5D4GS57)
  N(6)-biotinyl-L-lysyl-[protein] + hydrogencarbonate + ATP = N(6)-carboxybiotinyl-L-lysyl-[protein] + ADP + phosphate + H(+) [RHEA:13501]
Step 1 of 1: acetyl-CoA carboxytransferase (EC 2.1.3.15). Genes: accD (FY036_14490, A0A5D4GTU5), accA (FY036_03360, A0A5D4H3P1)
  N(6)-carboxybiotinyl-L-lysyl-[protein] + acetyl-CoA = N(6)-biotinyl-L-lysyl-[protein] + malonyl-CoA [RHEA:54728]
